Organism: Rothia aeria. Proteins placed by automatic annotation (unreviewed entries).

Sub-pathway: IMP from hypoxanthine
Step 1 of 1: hypoxanthine phosphoribosyltransferase (EC 2.4.2.8). Genes: RA11412_0699 (A0A2Z5QX42)
  GMP + diphosphate = guanine + 5-phospho-alpha-D-ribose 1-diphosphate [RHEA:25424]
  IMP + diphosphate = hypoxanthine + 5-phospho-alpha-D-ribose 1-diphosphate [RHEA:17973]

Pathway: IMP biosynthesis via salvage pathway (purine metabolism) in Rothia aeria.
